Organism: Herbidospora solisilvae. Proteins placed by automatic annotation (unreviewed entries).

Member: gamma-glutamyltransferase (EC 2.3.2.2); glutathione gamma-glutamate hydrolase (EC 3.4.19.13). Genes: ggt (GT755_21980, A0A7C9MYT8)
  an N-terminal (5-L-glutamyl)-[peptide] + an alpha-amino acid = 5-L-glutamyl amino acid + an N-terminal L-alpha-aminoacyl-[peptide] [RHEA:23904]
  an S-substituted glutathione + H2O = an S-substituted L-cysteinylglycine + L-glutamate [RHEA:59468]
  glutathione + H2O = L-cysteinylglycine + L-glutamate [RHEA:28807]

Pathway: glutathione metabolism (sulfur metabolism) in Herbidospora solisilvae.
